Organism: Lupinus albus
Source: MapMan bin assignment (PLAZA 5.0)

Genes assigned to this bin (4):
Lalb_Chr16g0388141 Lalb_Chr16g0388131 Lalb_Chr24g0395261 Lalb_Chr22g0351471

MapMan bin: RNA processing > ribonuclease activities > protein-only ribonuclease (RNase P)
Identifier: 16.6.2
Parent bin: RNA processing > ribonuclease activities
